L-alanine degradation via dehydrogenase pathway in Amycolatopsis pithecellobii

Class: Amino-acid degradation. Proteins placed by automatic annotation (unreviewed entries).

Sub-pathway: NH(3) and pyruvate from L-alanine
Step 1 of 1: alanine dehydrogenase (EC 1.4.1.1). Genes: ald (GKO32_12780, A0A6N7YPB7), ald (GKO32_30175, A0A6N7Z6N2)
  L-alanine + NAD(+) + H2O = pyruvate + NH4(+) + NADH + H(+) [RHEA:18405]
